Protein translocation > peroxisome > importomer translocation system > cargo-receptor system > component Pex7
Oryza alta, MapMan bin assignment (PLAZA 5.0)

Identifier: 23.4.1.1.2
Parent bin: Protein translocation > peroxisome > importomer translocation system > cargo-receptor system

Genes assigned to this bin (1):
- GWHGAZTO017415
